Organism: Heterorhabditis bacteriophora. Proteins placed by automatic annotation (unreviewed entries).

Member: alpha-1,3-mannosyl-glycoprotein 2-beta-N-acetylglucosaminyltransferase (EC 2.4.1.101). Genes: A0A1I7WGA4, hsp-4 (A0A2D1LXV6)
  N(4)-(alpha-D-Man-(1->3)-[alpha-D-Man-(1->3)-[alpha-D-Man-(1->6)]-alpha-D-Man-(1->6)]-beta-D-Man-(1->4)-beta-D-GlcNAc-(1->4)-beta-D-GlcNAc)-L-asparaginyl-[protein] (N-glucan mannose isomer 5A1,2) + UDP-N-acetyl-alpha-D-glucosamine = N(4)-{beta-D-GlcNAc-(1->2)-alpha-D-Man-(1->3)-[alpha-D-Man-(1->3)-[alpha-D-Man-(1->6)]-alpha-D-Man-(1->6)]-beta-D-Man-(1->4)-beta-D-GlcNAc-(1->4)-beta-D-GlcNAc}-L-asparaginyl-[protein] + UDP + H(+) [RHEA:11456]
Member: alpha-1,6-mannosyl-glycoprotein 2-beta-N-acetylglucosaminyltransferase (EC 2.4.1.143). Genes: A0A1I7WN49
  an N(4)-{beta-D-GlcNAc-(1->2)-alpha-D-Man-(1->3)-[alpha-D-Man-(1->6)]-beta-D-Man-(1->4)-beta-D-GlcNAc-(1->4)-beta-D-GlcNAc}-L-asparaginyl-[protein] + UDP-N-acetyl-alpha-D-glucosamine = N(4)-{beta-D-GlcNAc-(1->2)-alpha-D-Man-(1->3)-[beta-D-GlcNAc-(1->2)-alpha-D-Man-(1->6)]-beta-D-Man-(1->4)-beta-D-GlcNAc-(1->4)-beta-D-GlcNAc}-L-asparaginyl-[protein] + UDP + H(+) [RHEA:12941]
Member: alpha-1,6-mannosyl-glycoprotein 6-beta-N-acetylglucosaminyltransferase (EC 2.4.1.155). Genes: A0A1I7WIT1
  N(4)-{beta-D-GlcNAc-(1->2)-[beta-D-GlcNAc-(1->4)]-alpha-D-Man-(1->3)-[beta-D-GlcNAc-(1->2)-alpha-D-Man-(1->6)]-beta-D-Man-(1->4)-beta-D-GlcNAc-(1->4)-beta-D-GlcNAc}-L-asparaginyl-[protein] + UDP-N-acetyl-alpha-D-glucosamine = N(4)-{beta-D-GlcNAc-(1->2)-[beta-D-GlcNAc-(1->4)]-alpha-D-Man-(1->3)-[beta-D-GlcNAc-(1->2)-[beta-D-GlcNAc-(1->6)]-alpha-D-Man-(1->6)]-beta-D-Man-(1->4)-beta-D-GlcNAc-(1->4)-beta-D-GlcNAc}-L-asparaginyl-[protein] + UDP + H(+) [RHEA:16921]
Member: dolichyl-phosphate-mannose--protein mannosyltransferase (EC 2.4.1.109). Genes: A0A1I7X5S7
  a di-trans,poly-cis-dolichyl beta-D-mannosyl phosphate + L-seryl-[protein] = 3-O-(alpha-D-mannosyl)-L-seryl-[protein] + a di-trans,poly-cis-dolichyl phosphate + H(+) [RHEA:17377]
  a di-trans,poly-cis-dolichyl beta-D-mannosyl phosphate + L-threonyl-[protein] = 3-O-(alpha-D-mannosyl)-L-threonyl-[protein] + a di-trans,poly-cis-dolichyl phosphate + H(+) [RHEA:53396]
Member: dolichyl-diphosphooligosaccharide--protein glycotransferase (EC 2.4.99.18). Genes: A0A1I7X666, A0A1I7XSE3, A0A1I7XT88
  a di-trans,poly-cis-dolichyl diphosphooligosaccharide + L-asparaginyl-[protein] = N(4)-(oligosaccharide-(1->4)-N-acetyl-beta-D-glucosaminyl-(1->4)-N-acetyl-beta-D-glucosaminyl)-L-asparaginyl-[protein] + a di-trans,poly-cis-dolichyl diphosphate + H(+) [RHEA:22980]
Member: galactosylgalactosylxylosylprotein 3-beta-glucuronosyltransferase (EC 2.4.1.135). Genes: A0A1I7WRZ1, A0A1I7X950, A0A1I7XKV8
  3-O-(beta-D-galactosyl-(1->3)-beta-D-galactosyl-(1->4)-beta-D-xylosyl)-L-seryl-[protein] + UDP-alpha-D-glucuronate = 3-O-(beta-D-GlcA-(1->3)-beta-D-Gal-(1->3)-beta-D-Gal-(1->4)-beta-D-Xyl)-L-seryl-[protein] + UDP + H(+) [RHEA:24168]
Member: GDP-Man:Man3GlcNAc2-PP-dolichol alpha-1,2-mannosyltransferase (EC 2.4.1.131). Genes: A0A1I7WUN6
  an alpha-D-Man-(1->3)-[alpha-D-Man-(1->6)]-beta-D-Man-(1->4)-beta-D-GlcNAc-(1->4)-alpha-D-GlcNAc-diphospho-di-trans,poly-cis-dolichol + 2 GDP-alpha-D-mannose = an alpha-D-Man-(1->2)-alpha-D-Man-(1->2)-alpha-D-Man-(1->3)-[alpha-D-Man-(1->6)]-beta-D-Man-(1->4)-beta-D-GlcNAc-(1->4)-alpha-D-GlcNAc-diphospho-di-trans,poly-cis-dolichol + 2 GDP + 2 H(+) [RHEA:29523]
Member: dolichyl-P-Man:Man7GlcNAc2-PP-dolichol alpha-1,6-mannosyltransferase (EC 2.4.1.260). Genes: A0A1I7XME1
  an alpha-D-Man-(1->2)-alpha-D-Man-(1->2)-alpha-D-Man-(1->3)-[alpha-D-Man-(1->2)-alpha-D-Man-(1->3)-alpha-D-Man-(1->6)]-beta-D-Man-(1->4)-beta-D-GlcNAc-(1->4)-alpha-D-GlcNAc-diphospho-di-trans,poly-cis-dolichol + a di-trans,poly-cis-dolichyl beta-D-mannosyl phosphate = an alpha-D-Man-(1->2)-alpha-D-Man-(1->2)-alpha-D-Man-(1->3)-[alpha-D-Man-(1->2)-alpha-D-Man-(1->3)-[alpha-D-Man-(1->6)]-alpha-D-Man-(1->6)]-beta-D-Man-(1->4)-beta-D-GlcNAc-(1->4)-alpha-D-GlcNAc-diphospho-di-trans,poly-cis-dolichol + a di-trans,poly-cis-dolichyl phosphate + H(+) [RHEA:29535]
Member: peptide-O-fucosyltransferase (EC 2.4.1.221). Genes: A0A1I7XUW2
  L-threonyl-[protein] + GDP-beta-L-fucose = 3-O-(alpha-L-fucosyl)-L-threonyl-[protein] + GDP + H(+) [RHEA:70491]
  L-seryl-[protein] + GDP-beta-L-fucose = 3-O-(alpha-L-fucosyl)-L-seryl-[protein] + GDP + H(+) [RHEA:63644]
Other members. Genes: A0A1I7W677, A0A1I7W681, A0A1I7WFF2, A0A1I7WK90, A0A1I7WPH6, A0A1I7WU87, A0A1I7WUS9, A0A1I7WYB2, A0A1I7X184, A0A1I7X1F4, A0A1I7X6A7, A0A1I7XAV9, A0A1I7XHN1, A0A1I7XKP6, A0A1I7XM65, A0A1I7XMT3, A0A1I7XN58, A0A1I7XPC7, A0A1I7XPZ8, A0A1I7XQT2, A0A1I7XSB1, A0A1I7XSN3, A0A1I7XVC5

Pathway: protein glycosylation (protein modification) in Heterorhabditis bacteriophora.
